Organism: Segniliparus rugosus ATCC BAA-974. Proteins placed by automatic annotation (unreviewed entries).

Other members. Genes: HMPREF9336_03163 (E5XUJ1)

Pathway: cell wall polysaccharide biosynthesis (cell wall biogenesis) in Segniliparus rugosus ATCC BAA-974.
